Organism: Pseudaminobacter soli (ex Li et al. 2025). Proteins placed by automatic annotation (unreviewed entries).

Sub-pathway: L-ornithine and urea from L-arginine
Step 1 of 1: arginase (EC 3.5.3.1). Genes: rocF (C7I85_05105, A0A2P7SKF8)
  L-arginine + H2O = urea + L-ornithine [RHEA:20569]

Pathway: urea cycle (nitrogen metabolism) in Pseudaminobacter soli (ex Li et al. 2025).
